# Protein translocation > endoplasmic reticulum > co-translational insertion system > SRP (signal recognition particle) receptor complex > component SR-alpha

Organism: Triticum turgidum
Source: MapMan bin assignment (PLAZA 5.0)

Genes assigned to this bin (4):
TRITD6Bv1G041660, TRITD4Bv1G200840, TRITD5Av1G251230, TRITD6Av1G028730

Identifier: 23.3.1.2.1
Parent bin: Protein translocation > endoplasmic reticulum > co-translational insertion system > SRP (signal recognition particle) receptor complex
